Target: NTF3
Organism: Homo sapiens
Evidence: text mining, prediction, high-throughput screens or automatic expansion of pathway diagrams; not curated as such by hand
Identifier: P20783
Protein name: Neurotrophin-3

Text-mined or predicted regulation:
- SP4 (Transcription factor Sp4) induces transcription of NTF3 [ExTRI; PMID 17059557, 19555762]
- POU4F3 (POU domain, class 4, transcription factor 3) induces transcription of NTF3 [ExTRI; PMID 15465029]
- SP1 (Transcription factor Sp1) induces transcription of NTF3 [ExTRI; PMID 17059557]
- SRY (Sex-determining region Y protein) induces transcription of NTF3 [ExTRI; PMID 21508350]
- Transcription factors without a cited paper, each regulates transcription of NTF3: CEBPA, EGR1, ESR1, SOX2, STAT1, TFAP2C [PAZAR, DoRothEA confidence D]; CTCF, GATA2 [ENCODE-distal, PAZAR, DoRothEA confidence D]; EP300, JUN, MAX, YY1 [ENCODE-distal]; PRDM14 [PAZAR, ReMap, DoRothEA confidence B]